Organism: Galdieria sulphuraria
Source: MapMan bin assignment (Mercator4 X4, Ensembl Plants 39)

SDH1-type flavoprotein component (1):
Gasu_13120

SDH2-type iron-sulphur component (1):
Gasu_20110

MapMan bin: Cellular respiration > tricarboxylic acid cycle > succinate dehydrogenase complex
Identifier: 2.3.6
Parent bin: Cellular respiration > tricarboxylic acid cycle
Child terms with annotated genes: Cellular respiration > tricarboxylic acid cycle > succinate dehydrogenase complex > SDH1-type flavoprotein component (1); Cellular respiration > tricarboxylic acid cycle > succinate dehydrogenase complex > SDH2-type iron-sulphur component (1)
